Leukotriene B4 biosynthesis in Oncorhynchus tshawytscha

Class: Lipid metabolism. Proteins placed by automatic annotation (unreviewed entries).

Member: leukotriene-A4 hydrolase (EC 3.3.2.6). Genes: LTA4H (A0A8C8CUU4)
  leukotriene A4 + H2O = leukotriene B4 [RHEA:22324]
Other members. Genes: LTA4H (A0A8C8CT08)
